CLDND2
Organism: Homo sapiens
Evidence: text mining, prediction, high-throughput screens or automatic expansion of pathway diagrams; not curated as such by hand
Identifier: Q8NHS1
Protein name: Claudin domain-containing protein 2

Text-mined or predicted regulation:
1. Transcription factors without a cited paper, each regulates transcription of CLDND2: EGR1 [PAZAR, DoRothEA confidence D]; NR3C1 [ENCODE-proximal]; TFAP2C [JASPAR, PAZAR, DoRothEA confidence C]

Intercellular roles and location: intracellular, transmembrane